# Selenocompound metabolism - Legionella clemsonensis
KEGG pathway lcd00450
Organism: Legionella clemsonensis (Prokaryotes > Bacteria > other Gammaproteobacteria > Legionella)
The steps and any description are KEGG's general ones. This genome's genes are matched to them by orthology.
Class: Metabolism > Metabolism of other amino acids

[Reactions]
  L-Selenocysteine => L-Alanine + Hydrogen selenide. L-Selenocysteine + Reduced acceptor <=> Hydrogen selenide + L-Alanine + Acceptor (R03599, EC 4.4.1.16). Catalysed by cysteine desulfurase / selenocysteine lyase: sufS (clem_10605).
  Se-Methyl-L-selenocysteine => Methaneselenol. Se-Methyl-L-selenocysteine + H2O <=> Pyruvate + Ammonia + Methaneselenol (R09366, EC 4.4.1.1). Catalysed by cystathionine gamma-lyase: metC (clem_04985).
  L-Selenomethionine => Methaneselenol. L-Selenomethionine + H2O <=> Methaneselenol + Ammonia + 2-Oxobutanoate (R04770, EC 4.4.1.1). Catalysed by cystathionine gamma-lyase: metC.
  L-Selenomethionine => Selenomethionyl-tRNA(Met). ATP + L-Selenomethionine + tRNA(Met) <=> AMP + Diphosphate + Selenomethionyl-tRNA(Met) (R04773, EC 6.1.1.10). Catalysed by methionyl-tRNA synthetase: metG_1 (clem_14260).
  Selenite => Hydrogen selenide. Hydrogen selenide + 3 NADP+ + 3 H2O <=> Selenite + 3 NADPH + 5 H+ (R03596, EC 1.8.1.9). Catalysed by thioredoxin reductase (NADPH): trxB (clem_01120), clem_04215.
  Methylselenic acid => Methaneselenol. 2 NADPH + 2 H+ + Methylselenic acid <=> 2 NADP+ + 2 H2O + Methaneselenol (R09372, EC 1.8.1.9). Catalysed by thioredoxin reductase (NADPH): trxB, clem_04215.
